Urea cycle in Puma concolor

Class: Nitrogen metabolism. Proteins placed by automatic annotation (unreviewed entries).

Sub-pathway: L-citrulline from L-ornithine and carbamoyl phosphate
Step 1 of 1: ornithine carbamoyltransferase (EC 2.1.3.3). Genes: OTC (A0A6P6IRA2)
  carbamoyl phosphate + L-ornithine = L-citrulline + phosphate + H(+) [RHEA:19513]

Sub-pathway: (N(omega)-L-arginino)succinate from L-aspartate and L-citrulline
Step 1 of 1: argininosuccinate synthase (EC 6.3.4.5). Genes: ASS1 (A0A6P6H165)
  L-citrulline + L-aspartate + ATP = 2-(N(omega)-L-arginino)succinate + AMP + diphosphate + H(+) [RHEA:10932]

Sub-pathway: L-arginine and fumarate from (N(omega)-L-arginino)succinate
Step 1 of 1: argininosuccinate lyase (EC 4.3.2.1). Genes: ASL (A0A6P6HTA9)
  2-(N(omega)-L-arginino)succinate = fumarate + L-arginine [RHEA:24020]

Sub-pathway: L-ornithine and urea from L-arginine
Step 1 of 1: arginase (EC 3.5.3.1). Genes: ARG2 (A0A6P6HEV5), ARG1 (A0A6P6I026)
  L-arginine + H2O = urea + L-ornithine [RHEA:20569]
